LPS lipid A biosynthesis in Kocuria rhizophila DC2201

Class: Bacterial outer membrane biogenesis. Proteins placed by automatic annotation (unreviewed entries).

Member: glucosamine-1-phosphate N-acetyltransferase (EC 2.3.1.157); UDP-N-acetylglucosamine diphosphorylase (EC 2.7.7.23). Genes: glmU (KRH_17250, B2GLJ8)
  alpha-D-glucosamine 1-phosphate + acetyl-CoA = N-acetyl-alpha-D-glucosamine 1-phosphate + CoA + H(+) [RHEA:13725]
  N-acetyl-alpha-D-glucosamine 1-phosphate + UTP + H(+) = UDP-N-acetyl-alpha-D-glucosamine + diphosphate [RHEA:13509]
